Fatty acid synthesis in Lactobacillus paracasei subsp paracasei Lpp46
Subsystem of AGORA2 Lactobacillus paracasei subsp paracasei Lpp46, a genome-scale metabolic model of Lactobacillus paracasei subsp paracasei Lpp46, version 2.01. It holds 103 reactions and 7 genes.
Reactions are grouped by the subsystem they have in other AGORA2 strains.

1. 10-methyl-undecanoyl-ACPmalonyl-[acyl-carrier-protein] C-acyltransferase (decarboxylating) (3OAS10M11), EC 2.3.1.41
   10-methyl-undecanoyl-ACP + H+ + Malonyl-[acyl-carrier protein] -> 12-methyl-3-oxo-tridecanoyl-ACP + acyl carrier protein + CO2  (cytoplasm)
   Genes: LPP46_RS03305 and LPP46_RS03330

2. 12-methyl-3-oxo-tridecanoyl-ACPNADP+ oxidoreductase (3OAR12M13), EC 1.1.1.100
   12-methyl-3-oxo-tridecanoyl-ACP + H+ + NADPH <-> 12-methyl-3-hydroxy-tridecanoyl-ACP + NADP+  (cytoplasm)
   Genes: LPP46_RS03325 or LPP46_RS12155 or LPP46_RS03175 or LPP46_RS05615

3. 12-methyl-tridecanoyl-ACPmalonyl-[acyl-carrier-protein] C-acyltransferase (decarboxylating) (3OAS12M13), EC 2.3.1.41
   12-methyl-tridecanoyl-ACP + H+ + Malonyl-[acyl-carrier protein] -> 14-methyl-3-oxo-pentadecanoyl-ACP + acyl carrier protein + CO2  (cytoplasm)
   Genes: LPP46_RS03305 and LPP46_RS03330

4. 14-methyl-3-oxo-pentadecanoyl-ACPNADP+ oxidoreductase (3OAR14M15), EC 1.1.1.100
   14-methyl-3-oxo-pentadecanoyl-ACP + H+ + NADPH <-> 14-methyl-3-hydroxy-pentadecanoyl-ACP + NADP+  (cytoplasm)
   Genes: LPP46_RS03175 or LPP46_RS05615 or LPP46_RS03325 or LPP46_RS12155

5. 2-methylpropionyl-ACPmalonyl-[acyl-carrier-protein] C-acyltransferase (decarboxylating) (3OAS2M3), EC 2.3.1.41
   2-methylpropionyl-ACP,isobutyryl-ACP + H+ + Malonyl-[acyl-carrier protein] -> 4-methyl-3-oxo-pentanoyl-ACP + acyl carrier protein + CO2  (cytoplasm)
   Genes: LPP46_RS03305 and LPP46_RS03330

6. 4-methyl-3-oxo-pentanoyl-ACPNADP+ oxidoreductase (3OAR4M5), EC 1.1.1.100
   4-methyl-3-oxo-pentanoyl-ACP + H+ + NADPH <-> 4-methyl-3-hydroxy-pentanoyl-ACP + NADP+  (cytoplasm)
   Genes: LPP46_RS03325 or LPP46_RS12155 or LPP46_RS05615 or LPP46_RS03175

7. 3-methylbutanoyl-ACPmalonyl-[acyl-carrier-protein] C-acyltransferase (decarboxylating) (3OAS3M4), EC 2.3.1.41
   3-methylbutanoyl-ACP,isovaleryl-ACP + H+ + Malonyl-[acyl-carrier protein] -> 5-methyl-3-oxo-hexanoyl-ACP + acyl carrier protein + CO2  (cytoplasm)
   Genes: LPP46_RS03305 and LPP46_RS03330

8. 5-methyl-3-oxo-hexanoyl-ACPNADP+ oxidoreductase (3OAR5M6), EC 1.1.1.100
   5-methyl-3-oxo-hexanoyl-ACP + H+ + NADPH <-> 5-methyl-3-hydroxy-hexanoyl-ACP + NADP+  (cytoplasm)
   Genes: LPP46_RS03325 or LPP46_RS12155 or LPP46_RS05615 or LPP46_RS03175

9. 5-methyl-3-hydroxy-hexanoyl-ACP hydro-lyase (3HAD5M6), EC 4.2.1.59
   5-methyl-3-hydroxy-hexanoyl-ACP -> 5-methyl-trans-hex-2-enoyl-ACP + H2O  (cytoplasm)

10. 5-methyl-trans-hex-2-enoyl-ACPNAD+ oxidoreductase (A-specific) (EAR5M6x), EC 1.3.1.9
   5-methyl-trans-hex-2-enoyl-ACP + H+ + NADH -> 5-methyl-hexanoyl-ACP + NAD+  (cytoplasm)

11. 5-methyl-hexanoyl-ACPmalonyl-[acyl-carrier-protein] C-acyltransferase (decarboxylating) (3OAS5M6), EC 2.3.1.41
   5-methyl-hexanoyl-ACP + H+ + Malonyl-[acyl-carrier protein] -> 7-methyl-3-oxo-octanoyl-ACP + acyl carrier protein + CO2  (cytoplasm)
   Genes: LPP46_RS03305 and LPP46_RS03330

12. 7-methyl-3-oxo-octanoyl-ACPNADP+ oxidoreductase (3OAR7M8), EC 1.1.1.100
   7-methyl-3-oxo-octanoyl-ACP + H+ + NADPH <-> 7-methyl-3-hydroxy-octanoyl-ACP + NADP+  (cytoplasm)
   Genes: LPP46_RS03175 or LPP46_RS05615 or LPP46_RS12155 or LPP46_RS03325

13. 7-methyl-3-hydroxy-octanoyl-ACP hydro-lyase (3HAD7M8), EC 4.2.1.59
   7-methyl-3-hydroxy-octanoyl-ACP -> 7-methyl-trans-oct-2-enoyl-ACP + H2O  (cytoplasm)

14. 7-methyl-trans-oct-2-enoyl-ACPNAD+ oxidoreductase (A-specific) (EAR7M8x), EC 1.3.1.9
   7-methyl-trans-oct-2-enoyl-ACP + H+ + NADH -> 7-methyl-octanoyl-ACP + NAD+  (cytoplasm)

15. 7-methyl-octanoyl-ACPmalonyl-[acyl-carrier-protein] C-acyltransferase (decarboxylating) (3OAS7M8), EC 2.3.1.41
   7-methyl-octanoyl-ACP + H+ + Malonyl-[acyl-carrier protein] -> 9-methyl-3-oxo-decanoyl-ACP + acyl carrier protein + CO2  (cytoplasm)
   Genes: LPP46_RS03330 and LPP46_RS03305

16. 9-methyl-3-oxo-decanoyl-ACPNADP+ oxidoreductase (3OAR9M10), EC 1.1.1.100
   9-methyl-3-oxo-decanoyl-ACP + H+ + NADPH <-> 9-methyl-3-hydroxy-decanoyl-ACP + NADP+  (cytoplasm)
   Genes: LPP46_RS03175 or LPP46_RS05615 or LPP46_RS12155 or LPP46_RS03325

17. 9-methyl-3-hydroxy-decanoyl-ACP hydro-lyase (3HAD9M10), EC 4.2.1.59
   9-methyl-3-hydroxy-decanoyl-ACP -> 9-methyl-trans-dec-2-enoyl-ACP + H2O  (cytoplasm)

18. 9-methyl-trans-dec-2-enoyl-ACPNAD+ oxidoreductase (A-specific) (EAR9M10x), EC 1.3.1.9
   9-methyl-trans-dec-2-enoyl-ACP + H+ + NADH -> 9-methyl-decanoyl-ACP + NAD+  (cytoplasm)

19. 9-methyl-decanoyl-ACPmalonyl-[acyl-carrier-protein] C-acyltransferase (decarboxylating) (3OAS9M10), EC 2.3.1.41
   9-methyl-decanoyl-ACP + H+ + Malonyl-[acyl-carrier protein] -> 11-methyl-3-oxo-dodecanoyl-ACP + acyl carrier protein + CO2  (cytoplasm)
   Genes: LPP46_RS03305 and LPP46_RS03330

20. 11-methyl-3-oxo-dodecanoyl-ACPNADP+ oxidoreductase (3OAR11M12), EC 1.1.1.100
   11-methyl-3-oxo-dodecanoyl-ACP + H+ + NADPH <-> 11-methyl-3-hydroxy-dodecanoyl-ACP + NADP+  (cytoplasm)
   Genes: LPP46_RS03175 or LPP46_RS05615 or LPP46_RS12155 or LPP46_RS03325

21. 11-methyl-3-hydroxy-dodecanoyl-ACP hydro-lyase (3HAD11M12), EC 4.2.1.59
   11-methyl-3-hydroxy-dodecanoyl-ACP -> 11-methyl-trans-dodec-2-enoyl-ACP + H2O  (cytoplasm)

22. 11-methyl-trans-dodec-2-enoyl-ACPNAD+ oxidoreductase (A-specific) (EAR11M12x), EC 1.3.1.9
   11-methyl-trans-dodec-2-enoyl-ACP + H+ + NADH -> 11-methyl-dodecanoyl-ACP + NAD+  (cytoplasm)

23. 11-methyl-dodecanoyl-ACPmalonyl-[acyl-carrier-protein] C-acyltransferase (decarboxylating) (3OAS11M12), EC 2.3.1.41
   11-methyl-dodecanoyl-ACP + H+ + Malonyl-[acyl-carrier protein] -> 13-methyl-3-oxo-tetra-decanoyl-ACP + acyl carrier protein + CO2  (cytoplasm)
   Genes: LPP46_RS03305 and LPP46_RS03330

24. 13-methyl-3-oxo-tetra-decanoyl-ACPNADP+ oxidoreductase (3OAR13M14), EC 1.1.1.100
   13-methyl-3-oxo-tetra-decanoyl-ACP + H+ + NADPH <-> 13-methyl-3-hydroxy-tetra-decanoyl-ACP + NADP+  (cytoplasm)
   Genes: LPP46_RS12155 or LPP46_RS03325 or LPP46_RS03175 or LPP46_RS05615

25. 13-methyl-3-hydroxy-tetra-decanoyl-ACP hydro-lyase (3HAD13M14), EC 4.2.1.59
   13-methyl-3-hydroxy-tetra-decanoyl-ACP -> 13-methyl-trans-tetra-dec-2-enoyl-ACP + H2O  (cytoplasm)

26. 13-methyl-trans-tetra-dec-2-enoyl-ACPNAD+ oxidoreductase (A-specific) (EAR13M14x), EC 1.3.1.9
   13-methyl-trans-tetra-dec-2-enoyl-ACP + H+ + NADH -> 13-methyl-tetra-decanoyl-ACP + NAD+  (cytoplasm)

27. 13-methyl-tetra-decanoyl-ACPmalonyl-[acyl-carrier-protein] C-acyltransferase (decarboxylating) (3OAS13M14), EC 2.3.1.41
   13-methyl-tetra-decanoyl-ACP + H+ + Malonyl-[acyl-carrier protein] -> 15-methyl-3-oxo-hexa-decanoyl-ACP + acyl carrier protein + CO2  (cytoplasm)
   Genes: LPP46_RS03305 and LPP46_RS03330

28. 15-methyl-3-oxo-hexa-decanoyl-ACPNADP+ oxidoreductase (3OAR15M16), EC 1.1.1.100
   15-methyl-3-oxo-hexa-decanoyl-ACP + H+ + NADPH <-> 15-methyl-3-hydroxy-hexa-decanoyl-ACP + NADP+  (cytoplasm)
   Genes: LPP46_RS12155 or LPP46_RS03325 or LPP46_RS03175 or LPP46_RS05615

29. 15-methyl-3-hydroxy-hexa-decanoyl-ACP hydro-lyase (3HAD15M16), EC 4.2.1.59
   15-methyl-3-hydroxy-hexa-decanoyl-ACP -> 15-methyl-trans-hexa-dec-2-enoyl-ACP + H2O  (cytoplasm)

30. 15-methyl-trans-hexa-dec-2-enoyl-ACPNAD+ oxidoreductase (A-specific) (EAR15M16x), EC 1.3.1.9
   15-methyl-trans-hexa-dec-2-enoyl-ACP + H+ + NADH -> 15-methyl-hexa-decanoyl-ACP + NAD+  (cytoplasm)

31. 4-methyl-3-oxo-hexanoyl-ACPmalonyl-[acyl-carrier-protein] C-acyltransferase (decarboxylating) (3OAS4M3O6), EC 2.3.1.41
   2-methylbutanoyl-ACP,2-methylbutyryl-ACP + H+ + Malonyl-[acyl-carrier protein] -> 4-methyl-3-oxo-hexanoyl-ACP + acyl carrier protein + CO2  (cytoplasm)
   Genes: LPP46_RS03330 and LPP46_RS03305

32. 4-methyl-3-oxo-hexanoyl-ACPNADP+ oxidoreductase (3OAR4M6), EC 1.1.1.100
   4-methyl-3-oxo-hexanoyl-ACP + H+ + NADPH <-> 4-methyl-3-hydroxy-hexanoyl-ACP + NADP+  (cytoplasm)
   Genes: LPP46_RS03175 or LPP46_RS05615 or LPP46_RS03325 or LPP46_RS12155

33. 4-methyl-3-hydroxy-hexanoyl-ACP hydro-lyase (3HAD4M6), EC 4.2.1.59
   4-methyl-3-hydroxy-hexanoyl-ACP -> 4-methyl-trans-hex-2-enoyl-ACP + H2O  (cytoplasm)

34. 4-methyl-trans-hex-2-enoyl-ACPNAD+ oxidoreductase (A-specific) (EAR4M6x), EC 1.3.1.9
   4-methyl-trans-hex-2-enoyl-ACP + H+ + NADH -> 4-methyl-hexanoyl-ACP + NAD+  (cytoplasm)

35. 4-methyl-hexanoyl-ACPmalonyl-[acyl-carrier-protein] C-acyltransferase (decarboxylating) (3OAS4M6), EC 2.3.1.41
   4-methyl-hexanoyl-ACP + H+ + Malonyl-[acyl-carrier protein] -> 6-methyl-3-oxo-octanoyl-ACP + acyl carrier protein + CO2  (cytoplasm)
   Genes: LPP46_RS03305 and LPP46_RS03330

36. 6-methyl-3-oxo-octanoyl-ACPNADP+ oxidoreductase (3OAR6M8), EC 1.1.1.100
   6-methyl-3-oxo-octanoyl-ACP + H+ + NADPH <-> 6-methyl-3-hydroxy-octanoyl-ACP + NADP+  (cytoplasm)
   Genes: LPP46_RS03175 or LPP46_RS05615 or LPP46_RS03325 or LPP46_RS12155

37. 6-methyl-3-hydroxy-octanoyl-ACP hydro-lyase (3HAD6M8), EC 4.2.1.59
   6-methyl-3-hydroxy-octanoyl-ACP -> 6-methyl-trans-oct-2-enoyl-ACP + H2O  (cytoplasm)

38. 6-methyl-trans-oct-2-enoyl-ACPNAD+ oxidoreductase (A-specific) (EAR6M8x), EC 1.3.1.9
   6-methyl-trans-oct-2-enoyl-ACP + H+ + NADH -> 6-methyl-octanoyl-ACP + NAD+  (cytoplasm)

39. 6-methyl-octanoyl-ACPmalonyl-[acyl-carrier-protein] C-acyltransferase (decarboxylating) (3OAS6M8), EC 2.3.1.41
   6-methyl-octanoyl-ACP + H+ + Malonyl-[acyl-carrier protein] -> 8-methyl-3-oxo-decanoyl-ACP + acyl carrier protein + CO2  (cytoplasm)
   Genes: LPP46_RS03330 and LPP46_RS03305

40. 8-methyl-3-oxo-decanoyl-ACPNADP+ oxidoreductase (3OAR8M10), EC 1.1.1.100
   8-methyl-3-oxo-decanoyl-ACP + H+ + NADPH <-> 8-methyl-3-hydroxy-decanoyl-ACP + NADP+  (cytoplasm)
   Genes: LPP46_RS03175 or LPP46_RS05615 or LPP46_RS12155 or LPP46_RS03325

41. 8-methyl-3-hydroxy-decanoyl-ACP hydro-lyase (3HAD8M10), EC 4.2.1.59
   8-methyl-3-hydroxy-decanoyl-ACP -> 8-methyl-trans-dec-2-enoyl-ACP + H2O  (cytoplasm)

42. 8-methyl-trans-dec-2-enoyl-ACPNAD+ oxidoreductase (A-specific) (EAR8M10x), EC 1.3.1.9
   8-methyl-trans-dec-2-enoyl-ACP + H+ + NADH -> 8-methyl-decanoyl-ACP + NAD+  (cytoplasm)

43. 8-methyl-decanoyl-ACPmalonyl-[acyl-carrier-protein] C-acyltransferase (decarboxylating) (3OAS8M10), EC 2.3.1.41
   8-methyl-decanoyl-ACP + H+ + Malonyl-[acyl-carrier protein] -> 10-methyl-3-oxo-dodecanoyl-ACP + acyl carrier protein + CO2  (cytoplasm)
   Genes: LPP46_RS03330 and LPP46_RS03305

44. 10-methyl-3-oxo-dodecanoyl-ACPNADP+ oxidoreductase (3OAR10M12), EC 1.1.1.100
   10-methyl-3-oxo-dodecanoyl-ACP + H+ + NADPH <-> 10-methyl-3-hydroxy-dodecanoyl-ACP + NADP+  (cytoplasm)
   Genes: LPP46_RS05615 or LPP46_RS03175 or LPP46_RS12155 or LPP46_RS03325

45. 10-methyl-3-hydroxy-dodecanoyl-ACP hydro-lyase (3HAD10M12), EC 4.2.1.59
   10-methyl-3-hydroxy-dodecanoyl-ACP -> 10-methyl-trans-dodec-2-enoyl-ACP + H2O  (cytoplasm)

46. 10-methyl-trans-dodec-2-enoyl-ACPNAD+ oxidoreductase (A-specific) (EAR10M12x), EC 1.3.1.9
   10-methyl-trans-dodec-2-enoyl-ACP + H+ + NADH -> 10-methyl-dodecanoyl-ACP + NAD+  (cytoplasm)

47. 10-methyl-dodecanoyl-ACPmalonyl-[acyl-carrier-protein] C-acyltransferase (decarboxylating) (3OAS10M12), EC 2.3.1.41
   10-methyl-dodecanoyl-ACP + H+ + Malonyl-[acyl-carrier protein] -> 12-methyl-3-oxo-tetra-decanoyl-ACP + acyl carrier protein + CO2  (cytoplasm)
   Genes: LPP46_RS03330 and LPP46_RS03305

48. 12-methyl-3-oxo-tetra-decanoyl-ACPNADP+ oxidoreductase (3OAR12M14), EC 1.1.1.100
   12-methyl-3-oxo-tetra-decanoyl-ACP + H+ + NADPH <-> 12-methyl-3-hydroxy-tetra-decanoyl-ACP + NADP+  (cytoplasm)
   Genes: LPP46_RS03325 or LPP46_RS12155 or LPP46_RS03175 or LPP46_RS05615

49. 12-methyl-3-hydroxy-tetra-decanoyl-ACP hydro-lyase (3HAD12M14), EC 4.2.1.59
   12-methyl-3-hydroxy-tetra-decanoyl-ACP -> 12-methyl-trans-tetra-dec-2-enoyl-ACP + H2O  (cytoplasm)

50. 12-methyl-trans-tetra-dec-2-enoyl-ACPNAD+ oxidoreductase (A-specific) (EAR12M14x), EC 1.3.1.9
   12-methyl-trans-tetra-dec-2-enoyl-ACP + H+ + NADH -> 12-methyl-tetra-decanoyl-ACP + NAD+  (cytoplasm)

51. 12-methyl-tetra-decanoyl-ACPmalonyl-[acyl-carrier-protein] C-acyltransferase (decarboxylating) (3OAS12M14), EC 2.3.1.41
   12-methyl-tetra-decanoyl-ACP + H+ + Malonyl-[acyl-carrier protein] -> 14-methyl-3-oxo-hexa-decanoyl-ACP + acyl carrier protein + CO2  (cytoplasm)
   Genes: LPP46_RS03330 and LPP46_RS03305

52. 14-methyl-3-oxo-hexa-decanoyl-ACPNADP+ oxidoreductase (3OAR14M16), EC 1.1.1.100
   14-methyl-3-oxo-hexa-decanoyl-ACP + H+ + NADPH <-> 14-methyl-3-hydroxy-hexa-decanoyl-ACP + NADP+  (cytoplasm)
   Genes: LPP46_RS03175 or LPP46_RS05615 or LPP46_RS03325 or LPP46_RS12155

53. 14-methyl-3-hydroxy-hexa-decanoyl-ACP hydro-lyase (3HAD14M16), EC 4.2.1.59
   14-methyl-3-hydroxy-hexa-decanoyl-ACP -> 14-methyl-trans-hexa-dec-2-enoyl-ACP + H2O  (cytoplasm)

54. 14-methyl-trans-hexa-dec-2-enoyl-ACPNAD+ oxidoreductase (A-specific) (EAR14M16x), EC 1.3.1.9
   14-methyl-trans-hexa-dec-2-enoyl-ACP + H+ + NADH -> 14-methyl-hexa-decanoyl-ACP + NAD+  (cytoplasm)

55. 4-methyl-pentanoyl-ACPmalonyl-[acyl-carrier-protein] C-acyltransferase (decarboxylating) (3OAS4M5), EC 2.3.1.41
   4-methyl-pentanoyl-ACP + H+ + Malonyl-[acyl-carrier protein] -> 6-methyl-3-oxo-heptanoyl-ACP + acyl carrier protein + CO2  (cytoplasm)
   Genes: LPP46_RS03330 and LPP46_RS03305

56. 6-methyl-3-oxo-heptanoyl-ACPNADP+ oxidoreductase (3OAR6M7), EC 1.1.1.100
   6-methyl-3-oxo-heptanoyl-ACP + H+ + NADPH <-> 6-methyl-3-hydroxy-heptanoyl-ACP + NADP+  (cytoplasm)
   Genes: LPP46_RS03175 or LPP46_RS05615 or LPP46_RS12155 or LPP46_RS03325

57. 6-methyl-heptanoyl-ACPmalonyl-[acyl-carrier-protein] C-acyltransferase (decarboxylating) (3OAS6M7), EC 2.3.1.41
   6-methyl-heptanoyl-ACP + H+ + Malonyl-[acyl-carrier protein] -> 8-methyl-3-oxo-nonanoyl-ACP + acyl carrier protein + CO2  (cytoplasm)
   Genes: LPP46_RS03305 and LPP46_RS03330

58. 8-methyl-3-oxo-nonanoyl-ACPNADP+ oxidoreductase (3OAR8M9), EC 1.1.1.100
   8-methyl-3-oxo-nonanoyl-ACP + H+ + NADPH <-> 8-methyl-3-hydroxy-nonanoyl-ACP + NADP+  (cytoplasm)
   Genes: LPP46_RS03175 or LPP46_RS05615 or LPP46_RS03325 or LPP46_RS12155

59. 8-methyl-nonanoyl-ACPmalonyl-[acyl-carrier-protein] C-acyltransferase (decarboxylating) (3OAS8M9), EC 2.3.1.41
   8-methyl-nonanoyl-ACP + H+ + Malonyl-[acyl-carrier protein] -> 10-methyl-3-oxo-undecanoyl-ACP + acyl carrier protein + CO2  (cytoplasm)
   Genes: LPP46_RS03305 and LPP46_RS03330

60. 10-methyl-3-oxo-undecanoyl-ACPNADP+ oxidoreductase (3OAR10M11), EC 1.1.1.100
   10-methyl-3-oxo-undecanoyl-ACP + H+ + NADPH <-> 10-methyl-3-hydroxy-undecanoyl-ACP + NADP+  (cytoplasm)
   Genes: LPP46_RS03175 or LPP46_RS05615 or LPP46_RS03325 or LPP46_RS12155

61. Fatty-Acid- Coenzyme A Ligase (Tetradecanoate) (FACOAL140i), EC 6.2.1.3
   ATP + CoA + tetradecanoate (n-C14:0) -> AMP + Diphosphate + Tetradecanoyl-CoA (n-C14:0CoA)  (cytoplasm)
   Genes: LPP46_RS06245

62. C160 Fatty Acid Activation (FACOAL160i), EC 6.2.1.3
   ATP + CoA + Hexadecanoate (n-C16:0) -> AMP + Palmitoyl-CoA (n-C16:0CoA) + Diphosphate  (cytoplasm)
   Genes: LPP46_RS06245

63. Fatty-Acid- Coenzyme A Ligase (Hexadecenoate) (FACOAL161)
   ATP + CoA + Hexadecenoate (n-C16:1) <-> AMP + Hexadecenoyl-CoA (n-C16:1CoA) + Diphosphate  (cytoplasm)
   Genes: LPP46_RS06245

64. C180 Fatty Acid Activation (FACOAL180i), EC 6.2.1.3
   ATP + CoA + octadecanoate (n-C18:0) -> AMP + Diphosphate + Stearoyl-CoA (n-C18:0CoA)  (cytoplasm)
   Genes: LPP46_RS06245

65. C181 Fatty Acid Activation (FACOAL181i), EC 6.2.1.3
   ATP + CoA + octadecenoate (n-C18:1) -> AMP + Octadecenoyl-CoA (n-C18:1CoA) + Diphosphate  (cytoplasm)
   Genes: LPP46_RS06245

66. fatty-acid--CoA ligase (ANTEISO15) (FACOALAI15), EC 6.2.1.3
   ATP + CoA + Fatty acid (Anteiso-C15:0) <-> fa4coa,Anteiso-C15:0 CoA Anteisopentadecanoyl-CoA + AMP + Diphosphate  (cytoplasm)
   Genes: LPP46_RS06245

67. fatty-acid--CoA ligase (ANTEISO17) (FACOALAI17), EC 6.2.1.3
   ATP + CoA + Fatty acid (Anteiso-C17:0) <-> fa12coa,Anteiso-C17:0 CoA Anteisoheptadecanoyl-CoA + AMP + Diphosphate  (cytoplasm)
   Genes: LPP46_RS06245

68. fatty-acid--CoA ligase (ISO14) (FACOALI14), EC 6.2.1.3
   ATP + CoA + Fatty acid (Iso-C14:0) <-> AMP + fa1coa,Iso-C14:0 CoA Isotetradecanoyl-CoA + Diphosphate  (cytoplasm)
   Genes: LPP46_RS06245

69. fatty-acid--CoA ligase (ISO15) (FACOALI15), EC 6.2.1.3
   ATP + CoA + Fatty acid (Iso-C15:0) <-> AMP + fa3coa,Iso-C15:0 CoA Isopentadecanoyl-CoA + Diphosphate  (cytoplasm)
   Genes: LPP46_RS06245

70. fatty-acid--CoA ligase (ISO16) (FACOALI16), EC 6.2.1.3
   ATP + CoA + Fatty acid (iso-C16:0) <-> AMP + fa6coa,Iso-C16:0 CoA Isohexadecanoyl-CoA + Diphosphate  (cytoplasm)
   Genes: LPP46_RS06245

71. fatty-acid--CoA ligase (ISO17) (FACOALI17), EC 6.2.1.3
   ATP + CoA + Fatty acid (Iso-C17:0) <-> AMP + fa11coa, Iso-C17:0 CoA Isoheptadecanoyl-CoA + Diphosphate  (cytoplasm)
   Genes: LPP46_RS06245

72. beta-ketoacyl-ACP synthase (KAS14), EC 2.3.1.41
   Acetyl-ACP + H+ + Malonyl-[acyl-carrier protein] -> acyl carrier protein + Acetoacetyl-ACP + CO2  (cytoplasm)
   Genes: LPP46_RS03330 and LPP46_RS03305

73. 3-oxoacyl-[acyl-carrier-protein] reductase (n-C4:0) (3OAR40), EC 1.1.1.100
   Acetoacetyl-ACP + H+ + NADPH <-> (3R)-3-Hydroxyacyl-[acyl-carrier protein] + NADP+  (cytoplasm)
   Genes: LPP46_RS03175 or LPP46_RS05615 or LPP46_RS12155 or LPP46_RS03325

74. 3-hydroxyacyl-[acyl-carrier-protein] dehydratase (n-C4:0) (3HAD40), EC 4.2.1.59
   (3R)-3-Hydroxyacyl-[acyl-carrier protein] -> But-2-enoyl-[acyl-carrier protein] + H2O  (cytoplasm)

75. enoyl-[acyl-carrier-protein] reductase (NADH) (n-C4:0) (EAR40x), EC 1.3.1.9
   But-2-enoyl-[acyl-carrier protein] + H+ + NADH -> Butyryl-ACP (n-C4:0ACP) + NAD+  (cytoplasm)

76. 3-oxoacyl-[acyl-carrier-protein] synthase (n-C6:0) (3OAS60), EC 2.3.1.41
   Butyryl-ACP (n-C4:0ACP) + H+ + Malonyl-[acyl-carrier protein] -> 3-Oxohexanoyl-[acyl-carrier protein] + acyl carrier protein + CO2  (cytoplasm)
   Genes: LPP46_RS03305 and LPP46_RS03330

77. 3-oxoacyl-[acyl-carrier-protein] reductase (n-C6:0) (3OAR60), EC 1.1.1.100
   3-Oxohexanoyl-[acyl-carrier protein] + H+ + NADPH <-> (R)-3-Hydroxyhexanoyl-[acyl-carrier protein] + NADP+  (cytoplasm)
   Genes: LPP46_RS12155 or LPP46_RS03325 or LPP46_RS05615 or LPP46_RS03175

78. 3-hydroxyacyl-[acyl-carrier-protein] dehydratase (n-C6:0) (3HAD60), EC 4.2.1.59
   (R)-3-Hydroxyhexanoyl-[acyl-carrier protein] -> H2O + trans-Hex-2-enoyl-[acyl-carrier protein]  (cytoplasm)

79. enoyl-[acyl-carrier-protein] reductase (NADH) (n-C6:0) (EAR60x), EC 1.3.1.9
   H+ + NADH + trans-Hex-2-enoyl-[acyl-carrier protein] -> Hexanoyl-ACP (n-C6:0ACP) + NAD+  (cytoplasm)

80. 3-oxoacyl-[acyl-carrier-protein] synthase (n-C8:0) (3OAS80), EC 2.3.1.41
   H+ + Hexanoyl-ACP (n-C6:0ACP) + Malonyl-[acyl-carrier protein] -> 3-Oxooctanoyl-[acyl-carrier protein] + acyl carrier protein + CO2  (cytoplasm)
   Genes: LPP46_RS03305 and LPP46_RS03330

81. 3-oxoacyl-[acyl-carrier-protein] reductase (n-C8:0) (3OAR80), EC 1.1.1.100
   3-Oxooctanoyl-[acyl-carrier protein] + H+ + NADPH <-> (R)-3-Hydroxyoctanoyl-[acyl-carrier protein] + NADP+  (cytoplasm)
   Genes: LPP46_RS03175 or LPP46_RS05615 or LPP46_RS03325 or LPP46_RS12155

82. 3-hydroxyacyl-[acyl-carrier-protein] dehydratase (n-C8:0) (3HAD80), EC 4.2.1.59
   (R)-3-Hydroxyoctanoyl-[acyl-carrier protein] -> H2O + trans-Oct-2-enoyl-[acyl-carrier protein]  (cytoplasm)

83. enoyl-[acyl-carrier-protein] reductase (NADH) (n-C8:0) (EAR80x), EC 1.3.1.9
   H+ + NADH + trans-Oct-2-enoyl-[acyl-carrier protein] -> NAD+ + Octanoyl-ACP (n-C8:0ACP)  (cytoplasm)

84. 3-oxoacyl-[acyl-carrier-protein] synthase (n-C10:0) (3OAS100), EC 2.3.1.41
   H+ + Malonyl-[acyl-carrier protein] + Octanoyl-ACP (n-C8:0ACP) -> 3-Oxodecanoyl-[acyl-carrier protein] + acyl carrier protein + CO2  (cytoplasm)
   Genes: LPP46_RS03305 and LPP46_RS03330

85. 3-oxoacyl-[acyl-carrier-protein] reductase (n-C10:0) (3OAR100), EC 1.1.1.100
   3-Oxodecanoyl-[acyl-carrier protein] + H+ + NADPH <-> (R)-3-Hydroxydecanoyl-[acyl-carrier protein] + NADP+  (cytoplasm)
   Genes: LPP46_RS12155 or LPP46_RS03325 or LPP46_RS03175 or LPP46_RS05615

86. 3-hydroxyacyl-[acyl-carrier-protein] dehydratase (n-C10:0) (3HAD100), EC 4.2.1.59
   (R)-3-Hydroxydecanoyl-[acyl-carrier protein] -> H2O + trans-Dec-2-enoyl-[acyl-carrier protein]  (cytoplasm)

87. enoyl-[acyl-carrier-protein] reductase (NADH) (n-C10:0) (EAR100x), EC 1.3.1.9
   H+ + NADH + trans-Dec-2-enoyl-[acyl-carrier protein] -> Decanoyl-ACP (n-C10:0ACP) + NAD+  (cytoplasm)

88. 3-oxoacyl-[acyl-carrier-protein] synthase (n-C12:0) (3OAS120), EC 2.3.1.41
   Decanoyl-ACP (n-C10:0ACP) + H+ + Malonyl-[acyl-carrier protein] -> 3-Oxododecanoyl-[acyl-carrier protein] + acyl carrier protein + CO2  (cytoplasm)
   Genes: LPP46_RS03305 and LPP46_RS03330

89. 3-oxoacyl-[acyl-carrier-protein] reductase (n-C12:0) (3OAR120), EC 1.1.1.100
   3-Oxododecanoyl-[acyl-carrier protein] + H+ + NADPH <-> (R)-3-Hydroxydodecanoyl-[acyl-carrier protein] + NADP+  (cytoplasm)
   Genes: LPP46_RS05615 or LPP46_RS03175 or LPP46_RS03325 or LPP46_RS12155

90. 3-hydroxyacyl-[acyl-carrier-protein] dehydratase (n-C12:0) (3HAD120), EC 4.2.1.59
   (R)-3-Hydroxydodecanoyl-[acyl-carrier protein] -> H2O + trans-Dodec-2-enoyl-[acyl-carrier protein]  (cytoplasm)

91. enoyl-[acyl-carrier-protein] reductase (NADH) (n-C12:0) (EAR120x), EC 1.3.1.9
   H+ + NADH + trans-Dodec-2-enoyl-[acyl-carrier protein] -> Dodecanoyl-ACP (n-C12:0ACP) + NAD+  (cytoplasm)

92. 3-oxoacyl-[acyl-carrier-protein] synthase (n-C14:0) (3OAS140), EC 2.3.1.41
   Dodecanoyl-ACP (n-C12:0ACP) + H+ + Malonyl-[acyl-carrier protein] -> 3-Oxotetradecanoyl-[acyl-carrier protein] + acyl carrier protein + CO2  (cytoplasm)
   Genes: LPP46_RS03305 and LPP46_RS03330

93. 3-oxoacyl-[acyl-carrier-protein] reductase (n-C14:0) (3OAR140), EC 1.1.1.100
   3-Oxotetradecanoyl-[acyl-carrier protein] + H+ + NADPH <-> (R)-3-Hydroxytetradecanoyl-[acyl-carrier protein] + NADP+  (cytoplasm)
   Genes: LPP46_RS03325 or LPP46_RS12155 or LPP46_RS03175 or LPP46_RS05615

94. 3-hydroxyacyl-[acyl-carrier-protein] dehydratase (n-C14:0) (3HAD140), EC 4.2.1.59
   (R)-3-Hydroxytetradecanoyl-[acyl-carrier protein] -> H2O + trans-Tetradec-2-enoyl-[acyl-carrier protein]  (cytoplasm)

95. enoyl-[acyl-carrier-protein] reductase (NADH) (n-C14:0) (EAR140x), EC 1.3.1.9
   H+ + NADH + trans-Tetradec-2-enoyl-[acyl-carrier protein] -> Myristoyl-ACP (n-C14:0ACP) + NAD+  (cytoplasm)

96. 3-oxoacyl-[acyl-carrier-protein] synthase (n-C16:0) (3OAS160), EC 2.3.1.41
   H+ + Malonyl-[acyl-carrier protein] + Myristoyl-ACP (n-C14:0ACP) -> 3-Oxohexadecanoyl-[acyl-carrier protein] + acyl carrier protein + CO2  (cytoplasm)
   Genes: LPP46_RS03330 and LPP46_RS03305

97. 3-oxoacyl-[acyl-carrier-protein] reductase (n-C16:0) (3OAR160), EC 1.1.1.100
   3-Oxohexadecanoyl-[acyl-carrier protein] + H+ + NADPH <-> R-3-hydroxypalmitoyl-[acyl-carrier protein] + NADP+  (cytoplasm)
   Genes: LPP46_RS12155 or LPP46_RS03325 or LPP46_RS05615 or LPP46_RS03175

98. 3-hydroxyacyl-[acyl-carrier-protein] dehydratase (n-C16:0) (3HAD160), EC 4.2.1.59
   R-3-hydroxypalmitoyl-[acyl-carrier protein] -> H2O + trans-Hexadec-2-enoyl-[acyl-carrier protein]  (cytoplasm)

99. enoyl-[acyl-carrier-protein] reductase (NADH) (n-C16:0) (EAR160x), EC 1.3.1.9
   H+ + NADH + trans-Hexadec-2-enoyl-[acyl-carrier protein] -> NAD+ + Palmitoyl-ACP (n-C16:0ACP)  (cytoplasm)

100. 3-oxoacyl-[acyl-carrier-protein] synthase (n-C18:0) (3OAS180), EC 2.3.1.41
   H+ + Malonyl-[acyl-carrier protein] + Palmitoyl-ACP (n-C16:0ACP) -> 3-Oxooctadecanoyl-[acyl-carrier protein] + acyl carrier protein + CO2  (cytoplasm)
   Genes: LPP46_RS03330 and LPP46_RS03305

101. 3-oxoacyl-[acyl-carrier-protein] reductase (n-C18:0) (3OAR180), EC 1.1.1.100
   3-Oxooctadecanoyl-[acyl-carrier protein] + H+ + NADPH <-> (R)-3-Hydroxyoctadecanoyl-[acyl-carrier protein] + NADP+  (cytoplasm)
   Genes: LPP46_RS05615 or LPP46_RS03175 or LPP46_RS03325 or LPP46_RS12155

102. 3-hydroxyacyl-[acyl-carrier-protein] dehydratase (n-C18:0) (3HAD180), EC 4.2.1.59
   (R)-3-Hydroxyoctadecanoyl-[acyl-carrier protein] -> H2O + trans-octadec-2-enoyl-[acyl-carrier protein]  (cytoplasm)

103. enoyl-[acyl-carrier-protein] reductase (NADH) (n-C18:0) (EAR180x), EC 1.3.1.9
   H+ + NADH + trans-octadec-2-enoyl-[acyl-carrier protein] -> NAD+ + Octadecanoyl-ACP (n-C18:0ACP)  (cytoplasm)

Genes: LPP46_RS12155, LPP46_RS03325, LPP46_RS03175, LPP46_RS05615, LPP46_RS03305, LPP46_RS03330, LPP46_RS06245